Organism: Candidatus Symbiobacter mobilis CR. Proteins placed by automatic annotation (unreviewed entries).

Sub-pathway: isopentenyl diphosphate from 1-deoxy-D-xylulose 5-phosphate
Step 1 of 6: 1-deoxy-D-xylulose-5-phosphate reductoisomerase (EC 1.1.1.267). Genes: dxr (Cenrod_0031, U5N3U9)
  2-C-methyl-D-erythritol 4-phosphate + NADP(+) = 1-deoxy-D-xylulose 5-phosphate + NADPH + H(+) [RHEA:13717]
Step 3 of 6: 4-(cytidine 5'-diphospho)-2-C-methyl-D-erythritol kinase (EC 2.7.1.148). Genes: ispE (Cenrod_1172, U5N7H3)
  4-CDP-2-C-methyl-D-erythritol + ATP = 4-CDP-2-C-methyl-D-erythritol 2-phosphate + ADP + H(+) [RHEA:18437]
Step 4 of 6: 2-C-methyl-D-erythritol 2,4-cyclodiphosphate synthase (EC 4.6.1.12). Genes: ispF (Cenrod_2109, U5NA33)
  4-CDP-2-C-methyl-D-erythritol 2-phosphate = 2-C-methyl-D-erythritol 2,4-cyclic diphosphate + CMP [RHEA:23864]
Step 6 of 6: 4-hydroxy-3-methylbut-2-enyl diphosphate reductase (EC 1.17.7.4). Genes: lytB (Cenrod_2653, U5NEP2)
  dimethylallyl diphosphate + 2 oxidized [2Fe-2S]-[ferredoxin] + H2O = (2E)-4-hydroxy-3-methylbut-2-enyl diphosphate + 2 reduced [2Fe-2S]-[ferredoxin] + 2 H(+) [RHEA:24825]
  isopentenyl diphosphate + 2 oxidized [2Fe-2S]-[ferredoxin] + H2O = (2E)-4-hydroxy-3-methylbut-2-enyl diphosphate + 2 reduced [2Fe-2S]-[ferredoxin] + 2 H(+) [RHEA:24488]

Pathway: isopentenyl diphosphate biosynthesis via DXP pathway (isoprenoid biosynthesis) in Candidatus Symbiobacter mobilis CR.
